Organism: Marchantia polymorpha
Source: MapMan bin assignment (MapMan store resource 538)

Genes assigned to this bin (1):
- mapoly0001s0396

MapMan bin: Lipid metabolism > glycerolipid metabolism > phosphatidylethanolamine biosynthesis > mitochondrial phosphatidylserine decarboxylation pathway > membrane juxtaposition-dependent route > MICOS complex > component Mic60
Identifier: 5.2.4.3.2.1.1
Parent bin: Lipid metabolism > glycerolipid metabolism > phosphatidylethanolamine biosynthesis > mitochondrial phosphatidylserine decarboxylation pathway > membrane juxtaposition-dependent route > MICOS complex
